GDP-L-fucose biosynthesis via de novo pathway in Roseinatronobacter thiooxidans

Class: Nucleotide-sugar biosynthesis. Proteins placed by automatic annotation (unreviewed entries).

Sub-pathway: GDP-L-fucose from GDP-alpha-D-mannose
Step 2 of 2: GDP-L-fucose synthase (EC 1.1.1.271). Genes: fcl (LY56_01307, A0A2W7QPF5)
  GDP-beta-L-fucose + NADP(+) = GDP-4-dehydro-alpha-D-rhamnose + NADPH + H(+) [RHEA:18885]
